Propanoate degradation in Bifidobacterium breve DSM 20213 = JCM 1192

Class: Organic acid metabolism. Proteins placed by automatic annotation (unreviewed entries).

Member: aconitate hydratase (EC 4.2.1.3); 2-methylisocitrate dehydratase (EC 4.2.1.99). Genes: acnA (BIFBRE_04950, D4BS59)
  citrate = D-threo-isocitrate [RHEA:10336]
  (2S,3R)-3-hydroxybutane-1,2,3-tricarboxylate = 2-methyl-cis-aconitate + H2O [RHEA:17941]
Member: 3-isopropylmalate dehydratase (EC 4.2.1.33). Genes: leuC (BIFBRE_04280, D4BQB1)
  (2R,3S)-3-isopropylmalate = (2S)-2-isopropylmalate [RHEA:32287]
